Glyoxylate cycle in Emergomyces africanus

Class: Carbohydrate metabolism. Proteins placed by automatic annotation (unreviewed entries).

Sub-pathway: (S)-malate from isocitrate
Step 2 of 2: malate synthase (EC 2.3.3.9). Genes: ACJ72_05781 (A0A1B7NSX1)
  glyoxylate + acetyl-CoA + H2O = (S)-malate + CoA + H(+) [RHEA:18181]
